A KEGG organism pathway
Organism: Neokomagataea tanensis (Prokaryotes > Bacteria > Alphaproteobacteria > Neokomagataea)
Derived from the reference map by orthology, which does not show that the pathway is active here.

## Genes
  D5366_07510: flagellar hook-basal body complex protein FliE [K02408]
  fliF (D5366_03975): flagellar M-ring protein FliF [K02409]
  D5366_03970: flagellar motor switch protein FliG [K02410]
  fliI (D5366_02435): flagellar protein export ATPase FliI [K02412; EC 7.4.2.8]
  D5366_02430: flagellar export protein FliJ [K02413]
  D5366_06205: flagellar basal body protein FliL [K02415]
  fliM (D5366_06210): flagellar motor switch protein FliM [K02416]
  fliN (D5366_03960): flagellar motor switch protein FliN [K02417]
  D5366_07525: hypothetical protein [K02418]
  fliP (D5366_07530): flagellar biosynthetic protein FliP [K02419]
  fliQ (D5366_07505): flagellar biosynthetic protein FliQ [K02420]
  D5366_07500: type III secretion protein [K02421]
  flhA (D5366_03955): flagellar biosynthesis protein FlhA [K02400]
  D5366_07495: EscU/YscU/HrcU family type III secretion system export apparatus switch protein [K02401]
  flgA (D5366_05490): flagella basal body P-ring formation protein FlgA [K02386]
  D5366_07520: flagellar biosynthesis protein FlgB [K02387]
  flgC (D5366_07515): flagellar basal body rod protein FlgC [K02388]
  D5366_06985: flagellar hook assembly protein FlgD [K02389]
  flgE (D5366_04845): flagellar hook protein FlgE [K02390]
  flgF (D5366_05480): flagellar basal-body rod protein FlgF [K02391]
  flgG (D5366_05485): flagellar basal-body rod protein FlgG [K02392]
  D5366_07260: flagellar basal body L-ring protein FlgH [K02393]
  D5366_07210: flagellar basal body P-ring protein FlgI [K02394]
  D5366_07205: chemotaxis protein chel [K02395]
  flgK (D5366_04840): flagellar hook-associated protein FlgK [K02396]
  D5366_04835: flagellin [K02397]
  D5366_03375: flagellin B [K02406]
  motA (D5366_00650): flagellar motor stator protein MotA [K02556]
  D5366_00655: chemotaxis protein MotB [K02557]
  D5366_00815: peptidoglycan -binding protein [K02557]
  rpoD (D5366_01190): RNA polymerase sigma factor RpoD [K03086]

The pathway described above: Flagellar assembly - Neokomagataea tanensis
KEGG pathway ntn02040
Class: Cellular Processes > Cell motility
